Organism: Radiobacillus deserti. Proteins placed by automatic annotation (unreviewed entries).

Sub-pathway: myo-inositol from D-glucose 6-phosphate
Step 2 of 2: inositol-phosphate phosphatase (EC 3.1.3.25). Genes: FN924_07630 (A0A516KFB0)
  a myo-inositol phosphate + H2O = myo-inositol + phosphate [RHEA:24056]

Pathway: myo-inositol biosynthesis (polyol metabolism) in Radiobacillus deserti.
